Organism: Vaccinium macrocarpon
Source: MapMan bin assignment (PLAZA 5.0)

Genes assigned to this bin (1):
- vmacro16234

MapMan bin: Coenzyme metabolism > phylloquinone biosynthesis > 1,4-dihydroxy-2-naphthoyl-CoA synthase (MenB/DHNS)
Identifier: 7.14.5
Parent bin: Coenzyme metabolism > phylloquinone biosynthesis
